EMBL GEMs Novosphingobium barchaimii LL02: Vitamins and Cofactor Biosynthesis
Organism: Novosphingobium barchaimii LL02
6 reactions and 4 genes.
The model file names no subsystems; reactions are grouped by the subsystem or pathway that their identifiers have in BiGG, VMH, KEGG or MetaCyc, so a group may be only a fragment of its pathway.

1. Acyl Carrier Protein Synthase, EC 3.6.1.-
   CoA + H2O => 2 H+ + Pantetheine 4'-phosphate + Adenosine 3',5'-bisphosphate  (cytosol)
   Genes: WP_059150302.1

2. Oxygen Independent coproporphyrinogen-III oxidase
   2 S-Adenosyl-L-methionine + Coproporphyrinogen III + 2 NADPH + 2 Ferredoxin (oxidized form 4:2) => 2 CO2 + 2 5'-Deoxyadenosine + 2 H+ + 2 L-Methionine + 2 NADP+ + Protoporphyrinogen IX + 2 Ferredoxin (reduced form 4:2)  (cytosol)
   Genes: WP_059150202.1

3. Hydroxymethylpyrimidine kinase (CTP)
   4-Amino-5-hydroxymethyl-2-methylpyrimidine + CTP => 4-Amino-2-methyl-5-phosphomethylpyrimidine + CDP + H+  (cytosol)
   Genes: WP_059152763.1

4. Hydroxymethylpyrimidine kinase (UTP)
   4-Amino-5-hydroxymethyl-2-methylpyrimidine + UTP => 4-Amino-2-methyl-5-phosphomethylpyrimidine + H+ + UDP  (cytosol)
   Genes: WP_059152763.1

5. Hydroxymethylpyrimidine kinase (GTP)
   4-Amino-5-hydroxymethyl-2-methylpyrimidine + GTP => 4-Amino-2-methyl-5-phosphomethylpyrimidine + GDP + H+  (cytosol)
   Genes: WP_059152763.1

6. Phosphopantothenate-cysteine ligase, EC 6.3.2.5
   D-4'-Phosphopantothenate + CTP + L-Cysteine => N-((R)-4-Phosphopantothenoyl)-L-cysteine + CDP + H+ + Phosphate  (cytosol)
   Genes: WP_059152241.1